Organism: Parastrongyloides trichosuri. Proteins placed by automatic annotation (unreviewed entries).

Sub-pathway: D-glyceraldehyde 3-phosphate and glycerone phosphate from D-glucose
Step 1 of 4: hexokinase (EC 2.7.1.1); glucokinase (EC 2.7.1.2). Genes: A0A0N4ZCI4
  D-glucose + ATP = D-glucose 6-phosphate + ADP + H(+) [RHEA:17825]
  a D-hexose + ATP = a D-hexose 6-phosphate + ADP + H(+) [RHEA:22740]
  D-fructose + ATP = D-fructose 6-phosphate + ADP + H(+) [RHEA:16125]
Step 1 of 4: hexokinase (EC 2.7.1.1); glucokinase (EC 2.7.1.2); mannokinase (EC 2.7.1.7). Genes: A0A0N4ZES1
  D-glucose + ATP = D-glucose 6-phosphate + ADP + H(+) [RHEA:17825]
  a D-hexose + ATP = a D-hexose 6-phosphate + ADP + H(+) [RHEA:22740]
  D-fructose + ATP = D-fructose 6-phosphate + ADP + H(+) [RHEA:16125]
  D-mannose + ATP = D-mannose 6-phosphate + ADP + H(+) [RHEA:11028]
Step 3 of 4: 6-phosphofructokinase (EC 2.7.1.11). Genes: A0A0N4Z0F0, A0A0N4ZWF9
  beta-D-fructose 6-phosphate + ATP = beta-D-fructose 1,6-bisphosphate + ADP + H(+) [RHEA:16109]
Step 4 of 4: fructose-bisphosphate aldolase (EC 4.1.2.13). Genes: A0A0N4ZG71, A0A0N4ZPN3
  beta-D-fructose 1,6-bisphosphate = D-glyceraldehyde 3-phosphate + dihydroxyacetone phosphate [RHEA:14729]

Sub-pathway: D-glyceraldehyde 3-phosphate from glycerone phosphate
Step 1 of 1: triose-phosphate isomerase (EC 5.3.1.1). Genes: A0A0N4ZQT3
  D-glyceraldehyde 3-phosphate = dihydroxyacetone phosphate [RHEA:18585]

Sub-pathway: pyruvate from D-glyceraldehyde 3-phosphate
Step 1 of 5: glyceraldehyde-3-phosphate dehydrogenase (phosphorylating) (EC 1.2.1.12); glyceraldehyde-3-phosphate dehydrogenase (NAD(P)(+)) (phosphorylating) (EC 1.2.1.59). Genes: A0A0N4ZB99, A0A0N5A1H3
  D-glyceraldehyde 3-phosphate + phosphate + NAD(+) = (2R)-3-phospho-glyceroyl phosphate + NADH + H(+) [RHEA:10300]
Step 2 of 5: phosphoglycerate kinase (EC 2.7.2.3). Genes: A0A0N4ZD22, A0A0N4ZM84
  (2R)-3-phosphoglycerate + ATP = (2R)-3-phospho-glyceroyl phosphate + ADP [RHEA:14801]
Step 3 of 5: phosphoglycerate mutase (2,3-diphosphoglycerate-dependent) (EC 5.4.2.11); phosphoglycerate mutase (2,3-diphosphoglycerate-independent) (EC 5.4.2.12). Genes: A0A0N5A1V7
  (2R)-2-phosphoglycerate = (2R)-3-phosphoglycerate [RHEA:15901]
Step 5 of 5: pyruvate kinase (EC 2.7.1.40). Genes: A0A0N4Z2J7, A0A0N4ZYP0, A0A0N4ZYY5
  pyruvate + ATP = phosphoenolpyruvate + ADP + H(+) [RHEA:18157]

Not placed at a step:
Other members. Genes: A0A0N4ZT19

Pathway: glycolysis (carbohydrate degradation) in Parastrongyloides trichosuri.
